Organism: Vineibacter terrae. Proteins placed by automatic annotation (unreviewed entries).

Sub-pathway: (S)-dihydroorotate from bicarbonate
Step 1 of 3: carbamoyl-phosphate synthase (glutamine-hydrolyzing) (EC 6.3.5.5); glutaminase (EC 3.5.1.2). Genes: carA (FHP25_38725, A0A5C8P806)
  hydrogencarbonate + L-glutamine + 2 ATP + H2O = carbamoyl phosphate + L-glutamate + 2 ADP + phosphate + 2 H(+) [RHEA:18633]
  L-glutamine + H2O = L-glutamate + NH4(+) [RHEA:15889]
Step 1 of 3: carbamoyl-phosphate synthase (glutamine-hydrolyzing) (EC 6.3.5.5); carbamoyl-phosphate synthase (ammonia) (EC 6.3.4.16). Genes: carB (FHP25_38730, A0A5C8P901)
  hydrogencarbonate + L-glutamine + 2 ATP + H2O = carbamoyl phosphate + L-glutamate + 2 ADP + phosphate + 2 H(+) [RHEA:18633]
  hydrogencarbonate + NH4(+) + 2 ATP = carbamoyl phosphate + 2 ADP + phosphate + 2 H(+) [RHEA:18029]
Step 2 of 3: aspartate carbamoyltransferase (EC 2.1.3.2). Genes: pyrB (FHP25_00445, A0A5C8PVR3)
  carbamoyl phosphate + L-aspartate = N-carbamoyl-L-aspartate + phosphate + H(+) [RHEA:20013]

Sub-pathway: orotate from (S)-dihydroorotate (quinone route)
Step 1 of 1: dihydroorotate dehydrogenase (quinone) (EC 1.3.5.2). Genes: pyrD (FHP25_35085, A0A5C8PAF8)
  (S)-dihydroorotate + a quinone = orotate + a quinol [RHEA:30187]

Sub-pathway: UMP from orotate
Step 1 of 2: orotate phosphoribosyltransferase (EC 2.4.2.10). Genes: pyrE (FHP25_30935, A0A5C8PDR6)
  orotidine 5'-phosphate + diphosphate = orotate + 5-phospho-alpha-D-ribose 1-diphosphate [RHEA:10380]
Step 2 of 2: orotidine-5'-phosphate decarboxylase (EC 4.1.1.23). Genes: pyrF (FHP25_15845, A0A5C8PM29)
  orotidine 5'-phosphate + H(+) = UMP + CO2 [RHEA:11596]

Pathway: UMP biosynthesis via de novo pathway (pyrimidine metabolism) in Vineibacter terrae.
